A KEGG organism pathway
Organism: Capillimicrobium parvum (Prokaryotes > Bacteria > Actinomycetota > Capillimicrobium)
Derived from the reference map by orthology, which does not show that the pathway is active here.

Reaction sequence 1 (genes listed for only part of it):
(1) Sulfur-carrier protein => Adenylyl-[sulfur-carrier protein]. Reaction R07459. No gene is listed for this step.
(2) Adenylyl-[sulfur-carrier protein] => Thiocarboxy-[sulfur-carrier protein]. Reaction R07461. No gene is listed for this step.
(3) New starting compound: Glycine => Iminoglycine. Glycine + Oxygen <=> Iminoglycine + Hydrogen peroxide (R07463, EC 1.4.3.19). Catalysed by glycine oxidase: hcnC_1 (DSM104329_00307).
(4) 1-Deoxy-D-xylulose 5-phosphate + Iminoglycine + Thiocarboxy-[sulfur-carrier protein] => 2-[(2R,5Z)-2-Carboxy-4-methylthiazol-5(2H)-ylidene]ethyl phosphate. 1-Deoxy-D-xylulose 5-phosphate + Iminoglycine + Thiocarboxy-[sulfur-carrier protein] <=> 2-[(2R,5Z)-2-Carboxy-4-methylthiazol-5(2H)-ylidene]ethyl phosphate + Sulfur-carrier protein + 2 H2O (R10247, EC 2.8.1.10). Catalysed by thiazole synthase: thiG (DSM104329_00309).
(5) 2-[(2R,5Z)-2-Carboxy-4-methylthiazol-5(2H)-ylidene]ethyl phosphate => 2-(2-Carboxy-4-methylthiazol-5-yl)ethyl phosphate. Reaction R09977. No gene is listed for this step.
(6) New starting compound: Aminoimidazole ribotide => 4-Amino-2-methyl-5-(phosphooxymethyl)pyrimidine. Reaction R03472. No gene is listed for this step.
(7) 4-Amino-2-methyl-5-(phosphooxymethyl)pyrimidine => 4-Amino-5-hydroxymethyl-2-methylpyrimidine diphosphate. ATP + 4-Amino-2-methyl-5-(phosphooxymethyl)pyrimidine <=> ADP + 4-Amino-5-hydroxymethyl-2-methylpyrimidine diphosphate (R04509, EC 2.7.4.7). Catalysed by hydroxymethylpyrimidine/phosphomethylpyrimidine kinase: pdxK (DSM104329_02256).
(8) 4-Amino-5-hydroxymethyl-2-methylpyrimidine diphosphate + 2-(2-Carboxy-4-methylthiazol-5-yl)ethyl phosphate => Thiamin monophosphate. 4-Amino-5-hydroxymethyl-2-methylpyrimidine diphosphate + 2-(2-Carboxy-4-methylthiazol-5-yl)ethyl phosphate <=> Thiamin monophosphate + Diphosphate + CO2 (R10712, EC 2.5.1.3). Catalysed by thiamine-phosphate pyrophosphorylase: thiE (DSM104329_00306).
(9) Thiamin monophosphate => Thiamin diphosphate. ATP + Thiamin monophosphate <=> ADP + Thiamin diphosphate (R00617, EC 2.7.4.16). Catalysed by thiamine-monophosphate kinase: thiL (DSM104329_05707).

Reaction sequence 2 (genes listed for only part of it):
(1) 5-(2-Hydroxyethyl)-4-methylthiazole => 4-Methyl-5-(2-phosphooxyethyl)thiazole. Reaction R04448. No gene is listed for this step.
(2) New starting compound: 4-Amino-5-hydroxymethyl-2-methylpyrimidine => 4-Amino-2-methyl-5-(phosphooxymethyl)pyrimidine. ATP + 4-Amino-5-hydroxymethyl-2-methylpyrimidine <=> ADP + 4-Amino-2-methyl-5-(phosphooxymethyl)pyrimidine (R03471, EC 2.7.1.49). Catalysed by hydroxymethylpyrimidine/phosphomethylpyrimidine kinase: pdxK.
(3) 4-Amino-2-methyl-5-(phosphooxymethyl)pyrimidine => 4-Amino-5-hydroxymethyl-2-methylpyrimidine diphosphate. Reaction R04509 (pdxK), as in step 7 of reaction sequence 1.
(4) 4-Amino-5-hydroxymethyl-2-methylpyrimidine diphosphate + 4-Methyl-5-(2-phosphooxyethyl)thiazole => Thiamin monophosphate. 4-Amino-5-hydroxymethyl-2-methylpyrimidine diphosphate + 4-Methyl-5-(2-phosphooxyethyl)thiazole <=> Diphosphate + Thiamin monophosphate (R03223, EC 2.5.1.3). Catalysed by thiamine-phosphate pyrophosphorylase: thiE.

Further reactions:
  Thiamin monophosphate => Thiamine. Thiamin monophosphate + H2O <=> Thiamine + Orthophosphate (R02135, EC 3.1.3.100). Catalysed by ribosome biogenesis GTPase / thiamine phosphate phosphatase: rsgA (DSM104329_00847).
  Thiamin diphosphate => Thiamin monophosphate. Thiamin diphosphate + H2O <=> Thiamin monophosphate + Orthophosphate (R00615, EC 3.6.1.-). Catalysed by ribosome biogenesis GTPase / thiamine phosphate phosphatase: rsgA.
  Thiamin diphosphate => Thiamin triphosphate. Thiamin diphosphate + ADP <=> Thiamin triphosphate + AMP (R11319, EC 2.7.4.3). Catalysed by adenylate kinase: adk (DSM104329_04671).
  D-Glyceraldehyde 3-phosphate + Pyruvate => 1-Deoxy-D-xylulose 5-phosphate. Pyruvate + D-Glyceraldehyde 3-phosphate <=> 1-Deoxy-D-xylulose 5-phosphate + CO2 (R05636, EC 2.2.1.7). Catalysed by 1-deoxy-D-xylulose-5-phosphate synthase: dxs_2 (DSM104329_03524).

Name of this pathway: Thiamine metabolism - Capillimicrobium parvum
KEGG pathway sbae00730
Class: Metabolism > Metabolism of cofactors and vitamins
